A KEGG organism pathway
Organism: Streptomyces alfalfae (Prokaryotes > Bacteria > Actinomycetota > Streptomyces)
The steps and any description are KEGG's general ones. This genome's genes are matched to them by orthology.

Reaction sequence 1
Step 1: Acetyl-CoA <=> Acetyl phosphate. Acetyl-CoA + Orthophosphate <=> CoA + Acetyl phosphate (R00230, EC 2.3.1.8). Catalysed by phosphate acetyltransferase: A7J05_11725.
Step 2: Acetyl phosphate <=> Acetate. ATP + Acetate <=> ADP + Acetyl phosphate (R00315, EC 2.7.2.1). Catalysed by acetate kinase: A7J05_11730.

Reaction sequence 2 (genes listed for only part of it)
Step 1: Acetyl-CoA => Pyruvate. 2 Reduced ferredoxin + Acetyl-CoA + CO2 + 2 H+ <=> 2 Oxidized ferredoxin + Pyruvate + CoA (R01196, EC 1.2.7.11). Catalysed by 2-oxoglutarate/2-oxoacid ferredoxin oxidoreductase subunit alpha: A7J05_15305; 2-oxoglutarate/2-oxoacid ferredoxin oxidoreductase subunit beta: A7J05_15310.
Step 2: Pyruvate => Phosphoenolpyruvate. ATP + Pyruvate + Orthophosphate <=> AMP + Phosphoenolpyruvate + Diphosphate (R00206, EC 2.7.9.1). Catalysed by pyruvate, orthophosphate dikinase: A7J05_24590.
Step 3: Phosphoenolpyruvate => Oxaloacetate. Orthophosphate + Oxaloacetate <=> H2O + Phosphoenolpyruvate + CO2 (R00345, EC 4.1.1.31). Catalysed by phosphoenolpyruvate carboxylase: A7J05_21085.
Step 4: Oxaloacetate => (S)-Malate. (S)-Malate + NAD+ <=> Oxaloacetate + NADH + H+ (R00342, EC 1.1.1.37). Catalysed by malate dehydrogenase: A7J05_14480.
Step 5: (S)-Malate <=> Fumarate. (S)-Malate <=> Fumarate + H2O (R01082, EC 4.2.1.2). Catalysed by fumarate hydratase, class I: A7J05_13540; fumarate hydratase, class II: aspA (A7J05_13545).
Step 6: Fumarate <=> Succinate. Quinone + Succinate <=> Hydroquinone + Fumarate (R02164, EC 1.3.5.1). Catalysed by succinate dehydrogenase flavoprotein subunit: sdhA (A7J05_04125), A7J05_13205, A7J05_14315; succinate dehydrogenase iron-sulfur subunit: A7J05_04120, A7J05_13210, A7J05_14320; succinate dehydrogenase cytochrome b subunit: A7J05_04130, A7J05_14305; succinate dehydrogenase membrane anchor subunit: A7J05_14310.
Step 7: Succinate => Succinyl-CoA. ATP + Succinate + CoA <=> ADP + Orthophosphate + Succinyl-CoA (R00405, EC 6.2.1.5). Catalysed by succinyl-CoA synthetase alpha subunit: A7J05_14545; succinyl-CoA synthetase beta subunit: A7J05_14550.
Step 8: Succinyl-CoA => 2-Oxoglutarate. 2 Reduced ferredoxin + Succinyl-CoA + CO2 + 2 H+ <=> 2 Oxidized ferredoxin + 2-Oxoglutarate + CoA (R01197, EC 1.2.7.11, 1.2.7.3). Catalysed by 2-oxoglutarate/2-oxoacid ferredoxin oxidoreductase subunit alpha: A7J05_15305; 2-oxoglutarate/2-oxoacid ferredoxin oxidoreductase subunit beta: A7J05_15310.
Step 9: 2-Oxoglutarate => Isocitrate. Isocitrate + NADP+ <=> 2-Oxoglutarate + CO2 + NADPH + H+ (R00267, EC 1.1.1.42). Catalysed by isocitrate dehydrogenase: A7J05_29155.
Step 10: Isocitrate => cis-Aconitate. Isocitrate <=> cis-Aconitate + H2O (R01900, EC 4.2.1.3). Catalysed by aconitate hydratase A / 2-methylisocitrate dehydratase: A7J05_09060.
Step 11: cis-Aconitate => Citrate. Citrate <=> cis-Aconitate + H2O (R01325, EC 4.2.1.3). Catalysed by aconitate hydratase A / 2-methylisocitrate dehydratase: A7J05_09060.
Step 12: Citrate => (3S)-Citryl-CoA. Reaction R01322. No gene is listed for this step.
Step 13: (3S)-Citryl-CoA => Oxaloacetate + Acetyl-CoA. Reaction R00354. No gene is listed for this step.

Further reactions
  (S)-Methylmalonyl-CoA => (R)-Methylmalonyl-CoA. (R)-Methylmalonyl-CoA <=> (S)-Methylmalonyl-CoA (R02765, EC 5.1.99.1). Catalysed by methylmalonyl-CoA/ethylmalonyl-CoA epimerase: A7J05_11855.
  (R)-Methylmalonyl-CoA <=> Succinyl-CoA (R00833, EC 5.4.99.2). Catalysed by methylmalonyl-CoA mutase: A7J05_32005, A7J05_32010.
  Acetoacetyl-CoA => Acetyl-CoA. 2 Acetyl-CoA <=> CoA + Acetoacetyl-CoA (R00238, EC 2.3.1.9). Catalysed by acetyl-CoA C-acetyltransferase: A7J05_03635, A7J05_05275, A7J05_11850, A7J05_21315.
  10-Formyltetrahydrofolate => 5,10-Methenyltetrahydrofolate. 5,10-Methenyltetrahydrofolate + H2O <=> 10-Formyltetrahydrofolate + H+ (R01655, EC 3.5.4.9). Catalysed by methylenetetrahydrofolate dehydrogenase (NADP+) / methenyltetrahydrofolate cyclohydrolase: A7J05_14510.
  5,10-Methenyltetrahydrofolate => 5,10-Methylenetetrahydrofolate. 5,10-Methylenetetrahydrofolate + NADP+ <=> 5,10-Methenyltetrahydrofolate + NADPH (R01220, EC 1.5.1.5). Catalysed by methylenetetrahydrofolate dehydrogenase (NADP+) / methenyltetrahydrofolate cyclohydrolase: A7J05_14510.
  5,10-Methylenetetrahydrofolate => 5-Methyltetrahydrofolate. 5-Methyltetrahydrofolate + NAD+ <=> 5,10-Methylenetetrahydrofolate + NADH + H+ (R07168, EC 1.5.1.54). Catalysed by methylenetetrahydrofolate reductase (NADH): A7J05_26365.
  Acetate => Acetyl-CoA. ATP + Acetate + CoA <=> AMP + Diphosphate + Acetyl-CoA (R00235, EC 6.2.1.1). Catalysed by acetyl-CoA synthetase: A7J05_07900, A7J05_16720.

Compounds on the reference map, across all species
CO2; Pyruvate; Acetyl-CoA; 2-Oxoglutarate; Acetate; Oxaloacetate; Succinate; Glyoxylate; Formate; Phosphoenolpyruvate; Malonyl-CoA; Succinyl-CoA; Propanoyl-CoA; Tetrahydrofolate; Fumarate; 5,10-Methylenetetrahydrofolate; (S)-Malate; Citrate; 3-Oxopropanoate; Acetyl phosphate; Succinate semialdehyde; 10-Formyltetrahydrofolate; CO; HCO3-; Isocitrate; Acetoacetyl-CoA; cis-Aconitate; 5-Methyltetrahydrofolate; 5,10-Methenyltetrahydrofolate; (3S)-Citryl-CoA; (S)-Methylmalonyl-CoA; Crotonoyl-CoA; Propenoyl-CoA; 4-Hydroxybutanoic acid; (3S)-Citramalyl-CoA; 3-Hydroxypropanoate; (S)-3-Hydroxybutanoyl-CoA; (R)-Methylmalonyl-CoA; L-Malyl-CoA; 3-Hydroxypropionyl-CoA; L-erythro-3-Methylmalyl-CoA; 2-Methylfumaryl-CoA; 4-Hydroxybutyryl-CoA; 3-Methylfumaryl-CoA

This pathway is Carbon fixation pathways in prokaryotes - Streptomyces alfalfae.
KEGG pathway ssia00720
Class: Metabolism > Energy metabolism

Carbon fixation is an important pathway for autotrophs living in various environments. Plants and cyanobacteria fix CO2 as organic compounds using solar energy mainly by the reductive pentose phosphate cycle (also called Calvin cycle, Calvin-Benson cycle, or Calvin-Benson-Bassham cycle). There are, at least, five additional carbon fixation pathways known to exist in autotrophic bacteria and archaea, which differ in reducing compounds, energy source, and oxygen sensitivity of enzymes. (i) The reductive citric acid cycle (Arnon-Buchanan cycle) is found in microaerophiles and anaerobes, such as green sulfur bacteria. In one complete turn of this cycle, four molecules of CO2 are fixed by the enzymes that are sensitive to oxygen, resulting in the production of one molecule of oxaloacetate, which is itself an intermediate of the cycle. (ii) The reductive acetyl-CoA pathway (Wood-Ljungdahl pathway) is found in strictly anaerobic bacteria and archaea (Proteobacteria, Planctomycetes, Spirochaetes, and Euryarchaeota), some of which are methane-forming. A bifunctional enzyme, carbon monoxide dehydrogenase/acetyl-CoA synthase, catalyzes the reactions from CO2 to CO and from CO2 to a methyl group, and then to generate acetyl-CoA. (iii) The 3-hydroxypropionate bicycle is found in some green non-sulphur bacteria of the family Chloroflexaceae. In one complete turn of this bicycle, three molecules of bicarbonate are converted into one molecule of pyruvate. In addition, this bicycle provides the secondary benefit of useful intermediates for biosynthesis: acetyl-CoA, glyoxylate, and succinyl-CoA. (iv) The hydroxypropionate-hydroxybutyrate cycle is found in aerobic Crenarchaeota, Acidianus, Metallosphaera, and Sulfolobales. Some of the intermediates and the carboxylation reactions are the same as in the 3-hydroxypropionate bicycle. One complete turn of this cycle generates two molecules of acetyl-CoA, one of which is reutilized in the the cycle and the other is removed for cell material biosynthesis. (v) The dicarboxylate-hydroxybutyrate cycle was named after its intermediates: succinate (a kind of dicarboxylate) and hydroxybutyrate. This cycle has been found only in Ignicoccus hospitals, a strictly anaerobic hyperthermophilic archaea. Recent genome study suggests that this cycle may exist in Desulfurococcales (to which Ignicoccus belongs) and Thermoproteales (a taxon close to the origin of archaea). The first half of the cycle, from acetyl-CoA to succinate-CoA, corresponds to the reductive citric acid cycle and the latter half of the cycle, from succinate-CoA to two molecules of acetyl-CoA, corresponds to the hydroxypropionate-hydroxybutyrate cycle.

Modules complete in this genome
  Phosphate acetyltransferase-acetate kinase pathway, acetyl-CoA => acetate (M00579)

Related pathways
  Carbon fixation by Calvin cycle
